Organism: Rattus norvegicus (translated from human by orthology)

Regulation collected from pathway and interaction resources:
- Abl1 acts on [this gene product] [PhosphoSite, REACH, Sparser, iPTMnet; PMID 24378532]
- Src (Proto-oncogene tyrosine-protein kinase Src) activates [this gene product] [PhosphoSite, RLIMS-P, SIGNOR, Sparser, iPTMnet; PMID 24378532]
- A0A0G2JSI8 regulates transcription of [this gene product] [HTRIdb; PMID 20610535]
- Nr1i2 (Nuclear receptor subfamily 1 group I member 2) induces transcription of [this gene product] [HTRI, HTRIdb, DoRothEA confidence D; PMID 19129222]
- Binding partners, no direction known: App [HINT, InnateDB; PMID 21244100, 21832049]; Cdc42 [BioGRID, HPRD; PMID 11839748]

Target: A6J9I5
Identifier: A6J9I5